Sulfur metabolism - Qipengyuania rhodophyticola
KEGG pathway qip00920
Organism: Qipengyuania rhodophyticola (Prokaryotes > Bacteria > Alphaproteobacteria > Qipengyuania)
Derived from the reference map by orthology, which does not show that the pathway is active here.
Only part of this genome's gene assignments is listed here.
Class: Metabolism > Energy metabolism

Sulfur is an essential element for life and the metabolism of organic sulfur compounds plays an important role in the global sulfur cycle. Sulfur occurs in various oxidation states ranging from +6 in sulfate to -2 in sulfide (H2S). Sulfate reduction can occur in both an energy consuming assimilatory pathway and an energy producing dissimilatory pathway. The assimilatory pathway, which is found in a wide range of organisms, produces reduced sulfur compounds for the biosynthesis of S-containing amino acids and does not lead to direct excretion of sulfide. In the dissimilatory pathway, which is restricted to obligatory anaerobic bacterial and archaeal lineages, sulfate (or sulfur) is the terminal electron acceptor of the respiratory chain producing large quantities of inorganic sulfide. Both pathways start from the activation of sulfate by reaction with ATP to form adenylyl sulfate (APS). In the assimilatory pathway APS is converted to 3'-phosphoadenylyl sulfate (PAPS) and then reduced to sulfite, and sulfite is further reduced to sulfide by the assimilatory sulfite reductase. In the dissimilatory pathway APS is directly reduced to sulfite, and sulfite is further reduced to sulfide by the dissimilatory sulfite reductase. The capacity for oxidation of sulfur is quite widespread among bacteria and archaea, comprising phototrophs and chemolithoautotrophs. The SOX (sulfur-oxidation) system is a well-known sulfur oxidation pathway and is found in both photosynthetic and non-photosynthetic sulfur-oxidizing bacteria. Green sulfur bacteria and purple sulfur bacteria carry out anoxygenic photosynthesis with reduced sulfur compounds such as sulfide and elemental sulfur, as well as thiosulfate (in some species with the SOX system), as the electron donor for photoautotrophic growth. In some chemolithoautotrophic sulfur oxidizers (such as Thiobacillus denitrificans), it has been suggested that dissimilatory sulfur reduction enzymes operate in the reverse direction, forming a sulfur oxidation pathway from sulfite to APS and then to sulfate.

Reactions:
- Sulfate <=> Adenylyl sulfate. ATP + Sulfate <=> Diphosphate + Adenylyl sulfate (R00529, EC 2.7.7.4). Catalysed by sulfate adenylyltransferase subunit 2: cysD (ACFCXQ_05755).
- O-Acetyl-L-serine + Hydrogen sulfide => L-Cysteine. O-Acetyl-L-serine + Hydrogen sulfide <=> L-Cysteine + Acetate (R00897, EC 2.5.1.47). Catalysed by cysteine synthase: cysK (ACFCXQ_10495).
